IMP biosynthesis via salvage pathway in Clostridium estertheticum

Class: Purine metabolism. Proteins placed by automatic annotation (unreviewed entries).

Sub-pathway: IMP from hypoxanthine
Step 1 of 1: hypoxanthine phosphoribosyltransferase (EC 2.4.2.8). Genes: A7L45_11885 (A0A1J0GID4)
  IMP + diphosphate = hypoxanthine + 5-phospho-alpha-D-ribose 1-diphosphate [RHEA:17973]
  GMP + diphosphate = guanine + 5-phospho-alpha-D-ribose 1-diphosphate [RHEA:25424]
Step 1 of 1: hypoxanthine phosphoribosyltransferase (EC 2.4.2.8). Genes: A7L45_21185 (A0A1J0GN71)
  GMP + diphosphate = guanine + 5-phospho-alpha-D-ribose 1-diphosphate [RHEA:25424]
  IMP + diphosphate = hypoxanthine + 5-phospho-alpha-D-ribose 1-diphosphate [RHEA:17973]
